Selenocysteinyl-tRNA(Sec) biosynthesis in Hirschia baltica ATCC 49814

Class: Aminoacyl-tRNA biosynthesis. Proteins placed by automatic annotation (unreviewed entries).

Sub-pathway: L-seryl-tRNA(Sec) from L-serine and tRNA(Sec)
Step 1 of 1: serine--tRNA ligase (EC 6.1.1.11). Genes: serS (Hbal_1401, C6XIZ7)
  tRNA(Ser) + L-serine + ATP = L-seryl-tRNA(Ser) + AMP + diphosphate + H(+) [RHEA:12292]
  tRNA(Sec) + L-serine + ATP = L-seryl-tRNA(Sec) + AMP + diphosphate + H(+) [RHEA:42580]
